Carbohydrate-active enzymes of one genome, by CAZy family (locus or protein name [GenBank protein]).
Glycoside Hydrolases (GH) in 7 proteins; GlycosylTransferases (GT) in 20 proteins; Carbohydrate Esterases (CE) in 2 proteins; Carbohydrate-Binding Modules (CBM) in 2 proteins

GH3 (1): LN050_00195 (NagZ) [UFS56365.1]
GH23 (2): LN050_07310 [UFS55634.1]; LN050_04750 [UFS57126.1]
GH23+CBM50 (1): LN050_03315 [UFS56887.1]
GH102 (1): LN050_08245 [UFS55779.1]
GH103 (2): LN050_01540 [UFS56581.1]; LN050_01505 (MltB) [UFS56577.1]
GT2 (4): LN050_09055 [UFS55907.1]; LN050_05905 [UFS55394.1]; LN050_09070 [UFS55910.1]; LN050_05960 [UFS55404.1]
GT4 (4): LN050_04670 (fragment) [UFS57320.1]; LN050_05920 [UFS55396.1]; LN050_05935 [UFS55399.1]; LN050_03995 [UFS57004.1]
GT19 (1): LN050_03885 (LpxB) [UFS56987.1]
GT25 (1): LN050_09065 [UFS55909.1]
GT28 (1): LN050_10710 (MurG) [UFS56187.1]
GT30 (1): LN050_04665 [UFS57113.1]
GT51 (2): LN050_06850 [UFS55554.1]; LN050_10775 [UFS56200.1]
GT104 (1): LN050_00815 [UFS56465.1]
GT119 (2): LN050_10705 (FtsW) [UFS57397.1]; LN050_10800 (RodA) [UFS56205.1]
GT121 (2): LN050_09060 (fragment) [UFS55908.1]; LN050_10100 [UFS56089.1]
GTnc (1): LN050_05925 [UFS55397.1]
CE4 (1): LN050_00550 (PuuE) [UFS56423.1]
CE11 (1): LN050_10740 (LpxC) [UFS56193.1]
CBM50 (1): LN050_00870 [UFS56472.1]

Name of this entry: Comamonadaceae bacterium M7527.